MapMan bin: Protein biosynthesis > mRNA quality control > Exon Junction complex (EJC) > core components > component CASC3
Species: Chenopodium quinoa
Database: MapMan bin assignment (PLAZA 5.0)
Identifier: 17.3.1.1.4
Parent bin: Protein biosynthesis > mRNA quality control > Exon Junction complex (EJC) > core components

Genes assigned to this bin (2):
- LOC110698745 (protein MLN51 homolog)
- LOC110703329 (protein MLN51 homolog)
